Organism: Ceratophyllum demersum
Source: MapMan bin assignment (PLAZA 5.0)

Hydroxycinnamoyl-CoA:quinate/shikimate O-hydroxycinnamoyltransferase (2):
CDE02G2099, CDE05G1785

Cyt-P450 hydroxylase electron supply (4):
CDE02G0228, CDE04G0722, CDE05G1223, CDE07G0189

P-coumaroyl shikimate/quinate 3'-hydroxylase (1):
CDE07G1768

Caffeoyl shikimate esterase (1):
CDE07G0307

Caffeoyl-CoA 3-O-methyltransferase (7):
CDE04G1773, CDE12G0392, CDE06G1693, CDE05G2489, CDE06G0760, CDE07G1042, CDE07G1272

Cinnamoyl-CoA reductase (2):
CDE05G2236, CDE02G2690

Ferulate 5-hydroxylase (2):
CDE09G0860, CDE07G0849

Caffeic acid O-methyltransferase (2):
CDE11G0208, CDE12G0123

Cinnamyl-alcohol dehydrogenase (1):
CDE07G1732

Cyt-P450 hydroxylase scaffold protein (3):
CDE04G2025, CDE05G1296, CDE09G0922

MapMan bin: Cell wall organisation > lignin > monolignol biosynthesis
Identifier: 21.6.1
Parent bin: Cell wall organisation > lignin
Child terms with annotated genes: Cell wall organisation > lignin > monolignol biosynthesis > hydroxycinnamoyl-CoA:quinate/shikimate O-hydroxycinnamoyltransferase (HCT) (2); Cell wall organisation > lignin > monolignol biosynthesis > Cyt-P450 hydroxylase electron supply (4); Cell wall organisation > lignin > monolignol biosynthesis > p-coumaroyl shikimate/quinate 3'-hydroxylase (C3'H) (1); Cell wall organisation > lignin > monolignol biosynthesis > caffeoyl shikimate esterase (CSE) (1); Cell wall organisation > lignin > monolignol biosynthesis > caffeoyl-CoA 3-O-methyltransferase (CCoA-OMT) (7); Cell wall organisation > lignin > monolignol biosynthesis > cinnamoyl-CoA reductase (CCR) (2); Cell wall organisation > lignin > monolignol biosynthesis > ferulate 5-hydroxylase (F5H) (2); Cell wall organisation > lignin > monolignol biosynthesis > caffeic acid O-methyltransferase (COMT) (2); Cell wall organisation > lignin > monolignol biosynthesis > cinnamyl-alcohol dehydrogenase (1); Cell wall organisation > lignin > monolignol biosynthesis > Cyt-P450 hydroxylase scaffold protein (MSBP) (3)
